Organism: Physcomitrium patens
Source: MapMan bin assignment (PLAZA 5.0)

4-hydroxyphenylpyruvate dioxygenase (2):
LOC112278873 LOC112279802

Homogentisate phytyltransferase (3):
LOC112289018, LOC112284137, LOC112295124

MPBQ-methyltransferase (2):
- LOC112280584 (2-methyl-6-phytyl-1,4-hydroquinone methyltransferase, chloroplastic)
- LOC112281506 (2-methyl-6-phytyl-1,4-hydroquinone methyltransferase, chloroplastic)

Cyclase (2):
LOC112284896, LOC112273462

Methyltransferase (1):
LOC112288826

Phytol kinase (3):
- LOC112294085 (putative phytol kinase 2, chloroplastic)
- LOC112292722 (putative phytol kinase 1, chloroplastic)
- LOC112279064 (putative phytol kinase 2, chloroplastic)

Phytyl-phosphate kinase (2):
- LOC112290122 (protein VTE6, chloroplastic)
- LOC112290576 (protein VTE6, chloroplastic)

MapMan bin: Redox homeostasis > tocopherol biosynthesis
Identifier: 10.6
Parent bin: Redox homeostasis
Child terms with annotated genes: Redox homeostasis > tocopherol biosynthesis > 4-hydroxyphenylpyruvate dioxygenase (HPPD) (2); Redox homeostasis > tocopherol biosynthesis > homogentisate phytyltransferase (VTE2/HPT) (3); Redox homeostasis > tocopherol biosynthesis > MPBQ-methyltransferase (VTE3) (2); Redox homeostasis > tocopherol biosynthesis > tocopherol cyclase (VTE1/TC) (2); Redox homeostasis > tocopherol biosynthesis > gamma-tocopherol methyltransferase (VTE4/TMT) (1); Redox homeostasis > tocopherol biosynthesis > phytol kinase (VTE5) (3); Redox homeostasis > tocopherol biosynthesis > phytyl-phosphate kinase (VTE6) (2)
